A KEGG organism pathway
Organism: Dysosmobacter welbionis (Prokaryotes > Bacteria > Clostridia > Dysosmobacter)
Derived from the reference map by orthology, which does not show that the pathway is active here.

## Genes
* EIO64_00915: 23S ribosomal RNA [K01980]
* EIO64_09030: 23S ribosomal RNA [K01980]
* EIO64_15330: 23S ribosomal RNA [K01980]
* rrf (EIO64_00900): 5S ribosomal RNA [K01985]
* rrf (EIO64_09015): 5S ribosomal RNA [K01985]
* rrf (EIO64_15345): 5S ribosomal RNA [K01985]
* EIO64_00105: S1 RNA-binding domain-containing protein [K02945]
* EIO64_00445: bifunctional 4-hydroxy-3-methylbut-2-enyl diphosphate reductase/30S ribosomal protein S1 [K02945]
* rpsB (EIO64_00510): 30S ribosomal protein S2 [K02967]
* rpsC (EIO64_06170): 30S ribosomal protein S3 [K02982]
* rpsD (EIO64_06060): 30S ribosomal protein S4 [K02986]
* rpsE (EIO64_06115): 30S ribosomal protein S5 [K02988]
* rpsF (EIO64_10415): 30S ribosomal protein S6 [K02990]
* rpsG (EIO64_15715): 30S ribosomal protein S7 [K02992]
* rpsH (EIO64_06130): 30S ribosomal protein S8 [K02994]
* rpsI (EIO64_12585): 30S ribosomal protein S9 [K02996]
* rpsJ (EIO64_06205): 30S ribosomal protein S10 [K02946]
* rpsK (EIO64_06065): 30S ribosomal protein S11 [K02948]
* rpsL (EIO64_15710): 30S ribosomal protein S12 [K02950]
* rpsM (EIO64_06070): 30S ribosomal protein S13 [K02952]
* EIO64_06135: type Z 30S ribosomal protein S14 [K02954]
* rpsO (EIO64_10075): 30S ribosomal protein S15 [K02956]
* rpsP (EIO64_16265): 30S ribosomal protein S16 [K02959]
* rpsQ (EIO64_06155): 30S ribosomal protein S17 [K02961]
* rpsR (EIO64_10405): 30S ribosomal protein S18 [K02963]
* rpsS (EIO64_06180): 30S ribosomal protein S19 [K02965]
* rpsT (EIO64_10455): 30S ribosomal protein S20 [K02968]
* rpsU (EIO64_03040): 30S ribosomal protein S21 [K02970]
* rplA (EIO64_16450): 50S ribosomal protein L1 [K02863]
* rplB (EIO64_06185): 50S ribosomal protein L2 [K02886]
* rplC (EIO64_06200): 50S ribosomal protein L3 [K02906]
* rplD (EIO64_06195): 50S ribosomal protein L4 [K02926]
* rplE (EIO64_06140): 50S ribosomal protein L5 [K02931]
* rplF (EIO64_06125): 50S ribosomal protein L6 [K02933]
* EIO64_15705: ribosomal L7Ae/L30e/S12e/Gadd45 family protein [K07590]
* rplI (EIO64_07325): 50S ribosomal protein L9 [K02939]
* rplJ (EIO64_16455): 50S ribosomal protein L10 [K02864]
* rplK (EIO64_16445): 50S ribosomal protein L11 [K02867]
* rplL (EIO64_16460): 50S ribosomal protein L7/L12 [K02935]
* rplM (EIO64_12590): 50S ribosomal protein L13 [K02871]
* rplN (EIO64_06150): 50S ribosomal protein L14 [K02874]
* rplO (EIO64_06105): 50S ribosomal protein L15 [K02876]
* rplP (EIO64_06165): 50S ribosomal protein L16 [K02878]
* rplQ (EIO64_06050): 50S ribosomal protein L17 [K02879]
* rplR (EIO64_06120): 50S ribosomal protein L18 [K02881]
* rplS (EIO64_01145): 50S ribosomal protein L19 [K02884]
* rplT (EIO64_16210): 50S ribosomal protein L20 [K02887]
* rplU (EIO64_01660): 50S ribosomal protein L21 [K02888]
* rplV (EIO64_06175): 50S ribosomal protein L22 [K02890]
* rplW (EIO64_06190): 50S ribosomal protein L23 [K02892]
* rplX (EIO64_06145): 50S ribosomal protein L24 [K02895]
* rpmA (EIO64_01670): 50S ribosomal protein L27 [K02899]
* rpmB (EIO64_17760): 50S ribosomal protein L28 [K02902]
* rpmC (EIO64_06160): 50S ribosomal protein L29 [K02904]
* rpmD (EIO64_06110): 50S ribosomal protein L30 [K02907]
* rpmE (EIO64_00695): 50S ribosomal protein L31 [K02909]
* rpmF (EIO64_00965): 50S ribosomal protein L32 [K02911]
* rpmG (EIO64_16430): 50S ribosomal protein L33 [K02913]
* rpmH (EIO64_10280): 50S ribosomal protein L34 [K02914]
* rpmI (EIO64_16205): 50S ribosomal protein L35 [K02916]
* rpmJ (EIO64_06075): 50S ribosomal protein L36 [K02919]

This pathway is Ribosome - Dysosmobacter welbionis.
KEGG pathway obj03010
Class: Genetic Information Processing > Translation
